Lelliottia_amnigena_S32_bc32_testmultiplegenomes (TheMEMOLab/SalmonMicrobialGenomeAtlas_SMGA): Fatty Acid Degradation
Organism: Lelliottia amnigena
9 reactions and 16 genes.
The model file names no subsystems; reactions are grouped by the subsystem or pathway that their identifiers have in BiGG, VMH, KEGG or MetaCyc, so a group may be only a fragment of its pathway.

1. Acetyl CoA acetyl CoA C acetyltransferase, EC 2.3.1.9
   2 Acetyl-CoA => CoA + Acetoacetyl-CoA  (cytosol)
   Genes: (Lelliottia_amnigena_S32_bc32__testmultiplegenomes.RAST.CDS.3806 or Lelliottia_amnigena_S32_bc32__testmultiplegenomes.RAST.CDS.3805) or (Lelliottia_amnigena_S32_bc32__testmultiplegenomes.RAST.CDS.2907 or Lelliottia_amnigena_S32_bc32__testmultiplegenomes.RAST.CDS.4412 or Lelliottia_amnigena_S32_bc32__testmultiplegenomes.RAST.CDS.2906 or Lelliottia_amnigena_S32_bc32__testmultiplegenomes.RAST.CDS.2905 or Lelliottia_amnigena_S32_bc32__testmultiplegenomes.RAST.CDS.4411)

2. S 3 Hydroxybutanoyl CoA NAD plus oxidoreductase, EC 1.1.1.211, 1.1.1.35
   NAD+ + (S)-3-Hydroxybutanoyl-CoA <=> H+ + NADH + Acetoacetyl-CoA  (cytosol)
   Genes: (Lelliottia_amnigena_S32_bc32__testmultiplegenomes.RAST.CDS.2912 or Lelliottia_amnigena_S32_bc32__testmultiplegenomes.RAST.CDS.4414 or Lelliottia_amnigena_S32_bc32__testmultiplegenomes.RAST.CDS.4413 or Lelliottia_amnigena_S32_bc32__testmultiplegenomes.RAST.CDS.2909 or Lelliottia_amnigena_S32_bc32__testmultiplegenomes.RAST.CDS.4415 or Lelliottia_amnigena_S32_bc32__testmultiplegenomes.RAST.CDS.2910 or Lelliottia_amnigena_S32_bc32__testmultiplegenomes.RAST.CDS.2911 or Lelliottia_amnigena_S32_bc32__testmultiplegenomes.RAST.CDS.2908) or (Lelliottia_amnigena_S32_bc32__testmultiplegenomes.RAST.CDS.2912 or Lelliottia_amnigena_S32_bc32__testmultiplegenomes.RAST.CDS.4414 or Lelliottia_amnigena_S32_bc32__testmultiplegenomes.RAST.CDS.4413 or Lelliottia_amnigena_S32_bc32__testmultiplegenomes.RAST.CDS.2909 or Lelliottia_amnigena_S32_bc32__testmultiplegenomes.RAST.CDS.2910 or Lelliottia_amnigena_S32_bc32__testmultiplegenomes.RAST.CDS.4415 or Lelliottia_amnigena_S32_bc32__testmultiplegenomes.RAST.CDS.2908 or Lelliottia_amnigena_S32_bc32__testmultiplegenomes.RAST.CDS.2911)

3. Palmitoyl CoA oxygen 2 oxidoreductase, EC 1.3.3.6, 1.3.8.9, 1.3.99.-
   H+ + FAD + Palmitoyl-CoA (n-C16:0CoA) <=> FADH2 + Trans-Hexadec-2-enoyl-CoA  (cytosol)
   Genes: Lelliottia_amnigena_S32_bc32__testmultiplegenomes.RAST.CDS.1606

4. S 3 Hydroxybutanoyl CoA hydro lyase, EC 4.2.1.-, 4.2.1.17, 4.2.1.55
   (S)-3-Hydroxybutanoyl-CoA => H2O + Crotonoyl-CoA  (cytosol)
   Genes: Lelliottia_amnigena_S32_bc32__testmultiplegenomes.RAST.CDS.2912 or Lelliottia_amnigena_S32_bc32__testmultiplegenomes.RAST.CDS.4414 or Lelliottia_amnigena_S32_bc32__testmultiplegenomes.RAST.CDS.4413 or Lelliottia_amnigena_S32_bc32__testmultiplegenomes.RAST.CDS.2909 or Lelliottia_amnigena_S32_bc32__testmultiplegenomes.RAST.CDS.4415 or Lelliottia_amnigena_S32_bc32__testmultiplegenomes.RAST.CDS.2910 or Lelliottia_amnigena_S32_bc32__testmultiplegenomes.RAST.CDS.2908 or Lelliottia_amnigena_S32_bc32__testmultiplegenomes.RAST.CDS.2911

5. S 3 Hydroxybutanoyl CoA 3 epimerase, EC 5.1.2.3
   (S)-3-Hydroxybutanoyl-CoA <=> 3hbcoa_R  (cytosol)
   Genes: Lelliottia_amnigena_S32_bc32__testmultiplegenomes.RAST.CDS.2909 or Lelliottia_amnigena_S32_bc32__testmultiplegenomes.RAST.CDS.4414 or Lelliottia_amnigena_S32_bc32__testmultiplegenomes.RAST.CDS.4413 or Lelliottia_amnigena_S32_bc32__testmultiplegenomes.RAST.CDS.2912 or Lelliottia_amnigena_S32_bc32__testmultiplegenomes.RAST.CDS.2908 or Lelliottia_amnigena_S32_bc32__testmultiplegenomes.RAST.CDS.2911 or Lelliottia_amnigena_S32_bc32__testmultiplegenomes.RAST.CDS.2910 or Lelliottia_amnigena_S32_bc32__testmultiplegenomes.RAST.CDS.4415

6. Octanoyl CoA oxygen 2 oxidoreductase, EC 1.3.3.6, 1.3.99.-, 1.3.99.13
   H+ + FAD + Octanoyl-CoA (n-C8:0CoA) <=> FADH2 + Trans-Oct-2-enoyl-CoA  (cytosol)
   Genes: Lelliottia_amnigena_S32_bc32__testmultiplegenomes.RAST.CDS.1606

7. Tetradecanoyl CoA acceptor 2 3 oxidoreductase, EC 1.3.3.6, 1.3.99.-, 1.3.99.13
   H+ + FAD + Tetradecanoyl-CoA (n-C14:0CoA) <=> FADH2 + Trans-Tetradec-2-enoyl-CoA  (cytosol)
   Genes: Lelliottia_amnigena_S32_bc32__testmultiplegenomes.RAST.CDS.1606

8. Hexanoyl CoA acceptor 2 3 oxidoreductase, EC 1.3.3.6, 1.3.8.1, 1.3.99.-
   H+ + FAD + Hexanoyl-CoA (n-C6:0CoA) <=> FADH2 + Trans-Hex-2-enoyl-CoA  (cytosol)
   Genes: Lelliottia_amnigena_S32_bc32__testmultiplegenomes.RAST.CDS.1606

9. Decanoyl CoA acceptor 2 3 oxidoreductase, EC 1.3.3.6, 1.3.99.-, 1.3.99.13
   H+ + FAD + Decanoyl-CoA (n-C10:0CoA) <=> FADH2 + Trans-Dec-2-enoyl-CoA  (cytosol)
   Genes: Lelliottia_amnigena_S32_bc32__testmultiplegenomes.RAST.CDS.1606